Organism: Paraburkholderia largidicola. Proteins placed by automatic annotation (unreviewed entries).

Member: ribonucleoside-diphosphate reductase (EC 1.17.4.1). Genes: PPGU16_27840 (A0A7I8BLR6), nrdB (PPGU16_27830, A0A7I8BLT1)
  a 2'-deoxyribonucleoside 5'-diphosphate + [thioredoxin]-disulfide + H2O = a ribonucleoside 5'-diphosphate + [thioredoxin]-dithiol [RHEA:23252]

Pathway: DNA replication (genetic information processing) in Paraburkholderia largidicola.
